MapMan bin: RNA processing > RNA modification > tRNA maturation > tRNA pseudouridylation > dual-specificity tRNA/rRNA pseudouridine synthase (RluA)
Species: Spirodela polyrhiza
Database: MapMan bin assignment (MapMan store resource 545)
Identifier: 16.2.4.8.4
Parent bin: RNA processing > RNA modification > tRNA maturation > tRNA pseudouridylation

Genes assigned to this bin (6):
spipo11g0040600, spipo23g0033500, spipo12g0004400, spipo3g0024900, spipo5g0001100, spipo7g0048500
